Glutathione metabolism - Desulfofustis limnaeus
KEGG pathway dlm00480
Organism: Desulfofustis limnaeus (Prokaryotes > Bacteria > Thermodesulfobacteriota > Desulfofustis)
Derived from the reference map by orthology, which does not show that the pathway is active here.
Class: Metabolism > Metabolism of other amino acids

Glutathione biosynthesis, glutamate => glutathione (module M00118, complete in this genome)
1. L-Glutamate => gamma-L-Glutamyl-L-cysteine. ATP + L-Glutamate + L-Cysteine <=> ADP + Orthophosphate + gamma-L-Glutamyl-L-cysteine (R00894, EC 6.3.2.2). Catalysed by glutamate---cysteine ligase: gshA (DPPLL_00560); glutamate---cysteine ligase / carboxylate-amine ligase: DPPLL_19130, DPPLL_36060.
2. gamma-L-Glutamyl-L-cysteine => Glutathione. ATP + gamma-L-Glutamyl-L-cysteine + Glycine <=> ADP + Orthophosphate + Glutathione (R00497, EC 6.3.2.3). Catalysed by glutathione synthase: gshB (DPPLL_29120).

Further reactions
  5-Oxoproline => L-Glutamate. ATP + 5-Oxoproline + 2 H2O <=> ADP + Orthophosphate + L-Glutamate (R00251, EC 3.5.2.9). Catalysed by 5-oxoprolinase (ATP-hydrolysing): oplaH (DPPLL_29540).
  Glutathione => Cys-Gly + L-Glutamate. Glutathione + H2O <=> Cys-Gly + L-Glutamate (R00494, EC 3.4.19.13). Catalysed by gamma-glutamyltranspeptidase / glutathione hydrolase: DPPLL_26950.
  Cys-Gly => Glycine + L-Cysteine. Cys-Gly + H2O <=> L-Cysteine + Glycine (R00899, EC 3.4.11.1, 3.4.11.2). Catalysed by leucyl aminopeptidase: pepA (DPPLL_16330); aminopeptidase N: pepN (DPPLL_15610).
  Glutathione + L-Amino acid => (5-L-Glutamyl)-L-amino acid + Cys-Gly. Glutathione + L-Amino acid <=> Cys-Gly + (5-L-Glutamyl)-L-amino acid (R01262, EC 2.3.2.2). Catalysed by gamma-glutamyltranspeptidase / glutathione hydrolase: DPPLL_26950.
  RX + Glutathione => R-S-Glutathione. RX + Glutathione <=> Halide + R-S-Glutathione (R03522, EC 2.5.1.18). Catalysed by glutathione S-transferase: DPPLL_30320.
  R-S-Glutathione => R-S-Cysteinylglycine + L-Glutamate. R-S-Glutathione + H2O <=> R-S-Cysteinylglycine + L-Glutamate (R03916, EC 2.3.2.2). Catalysed by gamma-glutamyltranspeptidase / glutathione hydrolase: DPPLL_26950.
  R-S-Cysteinylglycine => S-Substituted L-cysteine + Glycine. R-S-Cysteinylglycine + H2O <=> S-Substituted L-cysteine + Glycine (R04951, EC 3.4.11.1, 3.4.11.2). Catalysed by leucyl aminopeptidase: pepA; aminopeptidase N: pepN.
  NADP+ => NADPH. 6-Phospho-D-gluconate + NADP+ <=> D-Ribulose 5-phosphate + CO2 + NADPH + H+ (R01528, EC 1.1.1.44). Catalysed by 6-phosphogluconate dehydrogenase: gnd (DPPLL_30250).
  NADP+ => NADPH. beta-D-Glucose 6-phosphate + NADP+ <=> D-Glucono-1,5-lactone 6-phosphate + NADPH + H+ (R02736, EC 1.1.1.363, 1.1.1.49). Catalysed by glucose-6-phosphate 1-dehydrogenase: zwf (DPPLL_06100).
  Putrescine => Spermidine. S-Adenosylmethioninamine + Putrescine <=> 5'-Methylthioadenosine + Spermidine (R01920, EC 2.5.1.16). Catalysed by spermidine synthase: DPPLL_24990.
  Cadaverine => Aminopropylcadaverine. S-Adenosylmethioninamine + Cadaverine <=> 5'-Methylthioadenosine + Aminopropylcadaverine (R08359, EC 2.5.1.16). Catalysed by spermidine synthase: DPPLL_24990.

Modules complete in this genome
  Glutathione biosynthesis, glutamate => glutathione (M00118)
